A KEGG organism pathway
Organism: Hafnia paralvei (Prokaryotes > Bacteria > Enterobacteria > Hafnia)
The steps and any description are KEGG's general ones. This genome's genes are matched to them by orthology.
Only part of this genome's gene assignments is listed here.

## Genes
* AL518_13445: glyceraldehyde-3-phosphate dehydrogenase [K00134; EC 1.2.1.12]

Name of this pathway: Pathogenic Escherichia coli infection - Hafnia paralvei
KEGG pathway hpar05130
Class: Human Diseases > Infectious disease: bacterial
